Pathway: Glycosaminoglycan biosynthesis - chondroitin sulfate / dermatan sulfate - Leptidea sinapis (Wood White)
KEGG pathway lsin00532
Organism: Leptidea sinapis (Wood White) (Eukaryotes > Animals > Insects > Lepidoptera)
Genes are placed on KEGG's reference pathway by orthology. The organism may not use every step.
Class: Metabolism > Glycan biosynthesis and metabolism

## Glycosaminoglycan biosynthesis, linkage tetrasaccharide (module M00057, complete in this genome)
1) [Protein]-L-serine => (Xyl)1 (Ser)1. UDP-D-xylose + [Protein]-L-serine <=> UDP + G00154 (R05925, EC 2.4.2.26). Catalysed by protein xylosyltransferase: oxt (126964975).
2) (Xyl)1 (Ser)1 => (Gal)1 (Xyl)1 (Ser)1. UDP-D-galactose + G00154 <=> UDP + G00155 (R05926, EC 2.4.1.133). Catalysed by xylosylprotein 4-beta-galactosyltransferase: 126972398.
3) (Gal)1 (Xyl)1 (Ser)1 => (Gal)2 (Xyl)1 (Ser)1. UDP-D-galactose + G00155 <=> UDP + G00156 (R05927, EC 2.4.1.134). Catalysed by galactosylxylosylprotein 3-beta-galactosyltransferase: beta3GalTII (126971217).
4) (Gal)2 (Xyl)1 (Ser)1 => (Gal)2 (GlcA)1 (Xyl)1 (Ser)1. UDP-D-glucuronate + G00156 <=> UDP + G00157 (R05928, EC 2.4.1.135). Catalysed by galactosylgalactosylxylosylprotein 3-beta-glucuronosyltransferase 3: GlcAT-I (126974130).

## Glycosaminoglycan biosynthesis, chondroitin sulfate backbone (module M00058, partly present)
1) (Gal)2 (GlcA)1 (Xyl)1 (Ser)1 => (Gal)2 (GalNAc)1 (GlcA)1 (Xyl)1 (Ser)1. Reaction R05929. No gene is listed for this step.
2) (Gal)2 (GalNAc)1 (GlcA)1 (Xyl)1 (Ser)1 => (Gal)2 (GalNAc)1 (GlcA)2 (Xyl)1 (Ser)1. UDP-D-glucuronate + G00158 <=> UDP + G00159 (R05931, EC 2.4.1.226). Catalysed by chondroitin polymerizing factor: Chpf (126967496); chondroitin sulfate synthase: Chsy (126975493).
3) (Gal)2 (GalNAc)1 (GlcA)2 (Xyl)1 (Ser)1 => (Gal)2 (GalNAc)2 (GlcA)2 (Xyl)1 (Ser)1. UDP-N-acetyl-D-galactosamine + G00159 <=> UDP + G00160 (R05932, EC 2.4.1.175). Catalysed by chondroitin polymerizing factor: Chpf; chondroitin sulfate synthase: Chsy.

## Other genes on the map
  126969262: carbohydrate sulfotransferase 11 [K01017; EC 2.8.2.5]

## Modules complete in this genome
  Glycosaminoglycan biosynthesis, linkage tetrasaccharide (M00057)
